One subsystem of EMBL GEMs Rhodococcus marinonascens NBRC 14363, a genome-scale metabolic model of Rhodococcus marinonascens NBRC 14363: 6 reactions and 5 genes.
The model file names no subsystems; reactions are grouped by the subsystem or pathway that their identifiers have in BiGG, VMH, KEGG or MetaCyc, so a group may be only a fragment of its pathway.

1. Lysine oxygenase, EC 1.13.12.2
   L-Lysine + O2 → CO2 + H+ + H2O + 5-Aminopentanamide  (cytosol)

2. APENTAMAH, EC 3.5.1.30
   H2O + 5-Aminopentanamide → 5-Aminopentanoate + Ammonia  (cytosol)

3. 5-aminopentanoate:2-oxoglutarate aminotransferase, EC 2.6.1.48
   2-Oxoglutarate + 5-Aminopentanoate ⇌ L-Glutamate + 5-Oxopentanoate  (cytosol)
   Genes: WP_072687182.1

4. Glutarate-semialdehyde:NAD+ oxidoreductase, EC 1.2.1.20
   H2O + NAD+ + 5-Oxopentanoate → 2 H+ + NADH + Glutarate  (cytosol)
   Genes: WP_072686918.1 or WP_072690139.1

5. Glutaryl-CoA synthetase, EC 6.2.1.6
   ATP + CoA + Glutarate → ADP + Phosphate + Glutaryl-CoA  (cytosol)

6. Glutaryl-CoA dehydrogenase (citosol), EC 1.3.99.7
   FAD + H+ + Glutaryl-CoA → Crotonoyl-CoA + CO2 + FADH2  (cytosol)
   Genes: WP_072689955.1 or WP_072690561.1

Subsystem: Lysine metabolism